Organism: Bos taurus

Ligands in cell-cell communication lists:
- APLP1: listed by ConnectomeDB2025; inferred from the human pair; PMID 34958801
- APP (Amyloid-beta precursor protein (Fragment)): listed by ConnectomeDB2025; inferred from the human pair; PMID 31318883, 34958801
- PTPRG: listed by ConnectomeDB2025; inferred from the human pair; PMID 20133774

Receptor: CNTN3